Pathway: Lysine degradation - Thioclava electrotropha
KEGG pathway tec00310
Organism: Thioclava electrotropha (Prokaryotes > Bacteria > Alphaproteobacteria > Thioclava)
Derived from the reference map by orthology, which does not show that the pathway is active here.
Class: Metabolism > Amino acid metabolism

Reactions:
- L-Lysine => 5-Aminopentanamide. L-Lysine + Oxygen <=> 5-Aminopentanamide + CO2 + H2O (R00449, EC 1.13.12.2). Catalysed by lysine 2-monooxygenase: AKL02_019605.
- 5-Oxopentanoate <=> Glutarate. 5-Oxopentanoate + NAD+ + H2O <=> Glutarate + NADH + H+ (R02401, EC 1.2.1.20). Catalysed by succinate-semialdehyde dehydrogenase / glutarate-semialdehyde dehydrogenase: AKL02_001845, AKL02_009025, AKL02_016805, AKL02_019615.
- Glutaryl-CoA => Crotonoyl-CoA. Glutaryl-CoA + Electron-transferring flavoprotein <=> Crotonoyl-CoA + Reduced electron-transferring flavoprotein + CO2 (R02488, EC 1.3.8.6). Catalysed by glutaryl-CoA dehydrogenase: AKL02_001715.
- Crotonoyl-CoA => (S)-3-Hydroxybutanoyl-CoA. (S)-3-Hydroxybutanoyl-CoA <=> Crotonoyl-CoA + H2O (R03026, EC 4.2.1.17). Catalysed by 3-hydroxyacyl-CoA dehydrogenase / enoyl-CoA hydratase / 3-hydroxybutyryl-CoA epimerase: AKL02_001010.
- (S)-3-Hydroxybutanoyl-CoA <=> Acetoacetyl-CoA. (S)-3-Hydroxybutanoyl-CoA + NAD+ <=> Acetoacetyl-CoA + NADH + H+ (R01975, EC 1.1.1.35). Catalysed by 3-hydroxyacyl-CoA dehydrogenase / enoyl-CoA hydratase / 3-hydroxybutyryl-CoA epimerase: AKL02_001010.
- Acetoacetyl-CoA => Acetyl-CoA. 2 Acetyl-CoA <=> CoA + Acetoacetyl-CoA (R00238, EC 2.3.1.16, 2.3.1.9). Catalysed by acetyl-CoA C-acetyltransferase: AKL02_000915, AKL02_001015, AKL02_008360, AKL02_016995, AKL02_018870, AKL02_016740.
- [Dihydrolipoyllysine-residue succinyltransferase] S-glutaryldihydrolipoyllysine => Glutaryl-CoA. Glutaryl-CoA + Enzyme N6-(dihydrolipoyl)lysine <=> CoA + [Dihydrolipoyllysine-residue succinyltransferase] S-glutaryldihydrolipoyllysine (R02571, EC 2.3.1.61). Catalysed by 2-oxoglutarate dehydrogenase E2 component (dihydrolipoamide succinyltransferase): odhB (AKL02_005480).
- Enzyme N6-(dihydrolipoyl)lysine => Enzyme N6-(lipoyl)lysine. Enzyme N6-(dihydrolipoyl)lysine + NAD+ <=> Enzyme N6-(lipoyl)lysine + NADH + H+ (R07618, EC 1.8.1.4). Catalysed by dihydrolipoyl dehydrogenase: lpdA (AKL02_005470), AKL02_006470, lpdA (AKL02_007890).
- L-Lysine <=> (3S)-3,6-Diaminohexanoate (R00461, EC 5.4.3.2). Catalysed by lysine 2,3-aminomutase: AKL02_017310.
- Acetoacetate + Butanoyl-CoA => Acetoacetyl-CoA. Butanoyl-CoA + Acetoacetate <=> Butanoic acid + Acetoacetyl-CoA (R01365, EC 2.8.3.9). Catalysed by acetate CoA/acetoacetate CoA-transferase alpha subunit: AKL02_016755.
- D-Lysine <=> 6-Amino-2-oxohexanoate. D-Lysine + 2-Oxo acid <=> 6-Amino-2-oxohexanoate + D-Amino acid (R02851, EC 2.6.1.21). Catalysed by D-alanine transaminase: AKL02_016900.
- 4-Trimethylammoniobutanal => 4-Trimethylammoniobutanoate. 4-Trimethylammoniobutanal + NAD+ + H2O <=> 4-Trimethylammoniobutanoate + NADH + H+ (R03283, EC 1.2.1.3). Catalysed by aldehyde dehydrogenase (NAD+): AKL02_001860, AKL02_006145, AKL02_014110, AKL02_018940.
